Pathway: Lipoic acid metabolism - Microbacterium arborescens
KEGG pathway mark00785
Organism: Microbacterium arborescens (Prokaryotes > Bacteria > Actinomycetota > Microbacterium)
Genes are placed on KEGG's reference pathway by orthology. The organism may not use every step.
Class: Metabolism > Metabolism of cofactors and vitamins

Pyruvate oxidation, pyruvate => acetyl-CoA (module M00307, complete in this genome):
Step 1: Pyruvate + Thiamin diphosphate => 2-(alpha-Hydroxyethyl)thiamine diphosphate. Pyruvate + Thiamin diphosphate <=> 2-(alpha-Hydroxyethyl)thiamine diphosphate + CO2 (R00014, EC 1.2.4.1). Catalysed by pyruvate dehydrogenase E1 component: aceE (QUC20_06375).
Step 2: 2-(alpha-Hydroxyethyl)thiamine diphosphate + Enzyme N6-(lipoyl)lysine <=> [Dihydrolipoyllysine-residue acetyltransferase] S-acetyldihydrolipoyllysine + Thiamin diphosphate (R03270, EC 1.2.4.1). Catalysed by pyruvate dehydrogenase E1 component: aceE.
Step 3: [Dihydrolipoyllysine-residue acetyltransferase] S-acetyldihydrolipoyllysine => Acetyl-CoA + Enzyme N6-(dihydrolipoyl)lysine. Acetyl-CoA + Enzyme N6-(dihydrolipoyl)lysine <=> CoA + [Dihydrolipoyllysine-residue acetyltransferase] S-acetyldihydrolipoyllysine (R02569, EC 2.3.1.12). Catalysed by pyruvate dehydrogenase E2 component (dihydrolipoyllysine-residue acetyltransferase): sucB (QUC20_06475).
* Alternative to steps 1-3: Pyruvate => Acetyl-CoA. Pyruvate + CoA + NAD+ <=> Acetyl-CoA + CO2 + NADH + H+ (R00209, EC 1.2.1.104). Catalysed by pyruvate dehydrogenase E1 component: aceE; dihydrolipoyl dehydrogenase: lpdA (QUC20_05710), lpdA (QUC20_06480); pyruvate dehydrogenase E2 component (dihydrolipoyllysine-residue acetyltransferase): sucB.
Step 4: Enzyme N6-(dihydrolipoyl)lysine <=> Enzyme N6-(lipoyl)lysine. Enzyme N6-(dihydrolipoyl)lysine + NAD+ <=> Enzyme N6-(lipoyl)lysine + NADH + H+ (R07618, EC 1.8.1.4). Catalysed by dihydrolipoyl dehydrogenase: lpdA.

Lipoic acid biosynthesis, plants and bacteria, octanoyl-ACP => dihydrolipoyl-E2/H (module M00881, complete in this genome):
Step 1: Octanoyl-[acp] => [Lipoyl-carrier protein E2]-N6-octanoyl-L-lysine. Octanoyl-[acp] + Lipoyl-carrier protein E2 <=> [Lipoyl-carrier protein E2]-N6-octanoyl-L-lysine + Acyl-carrier protein (R12427, EC 2.3.1.181). Catalysed by lipoyl(octanoyl) transferase: lipB (QUC20_07485).
Step 2: [Lipoyl-carrier protein E2]-N6-octanoyl-L-lysine => Enzyme N6-(dihydrolipoyl)lysine. [Lipoyl-carrier protein E2]-N6-octanoyl-L-lysine + [Fe-S] cluster scaffold protein carrying a [4Fe-4S]2+ cluster + 2 S-Adenosyl-L-methionine + 2 Reduced [2Fe-2S] ferredoxin + 8 H+ <=> Enzyme N6-(dihydrolipoyl)lysine + [Fe-S] cluster scaffold protein + 2 Hydrogen sulfide + 4 Fe2+ + 2 L-Methionine + 2 5'-Deoxyadenosine + 2 Oxidized [2Fe-2S] ferredoxin (R12423, EC 2.8.1.8). Catalysed by lipoyl synthase: lipA (QUC20_07480).
Step 3: From the substrate of step 1: Octanoyl-[acp] => [Glycine cleavage system H]-N6-octanoyl-L-lysine. Octanoyl-[acp] + Glycine cleavage system H <=> [Glycine cleavage system H]-N6-octanoyl-L-lysine + Acyl-carrier protein (R12428, EC 2.3.1.181). Catalysed by lipoyl(octanoyl) transferase: lipB.
Step 4: [Glycine cleavage system H]-N6-octanoyl-L-lysine => Dihydrolipoylprotein. [Glycine cleavage system H]-N6-octanoyl-L-lysine + [Fe-S] cluster scaffold protein carrying a [4Fe-4S]2+ cluster + 2 S-Adenosyl-L-methionine + 2 Reduced [2Fe-2S] ferredoxin + 8 H+ <=> Dihydrolipoylprotein + [Fe-S] cluster scaffold protein + 2 Hydrogen sulfide + 4 Fe2+ + 2 L-Methionine + 2 5'-Deoxyadenosine + 2 Oxidized [2Fe-2S] ferredoxin (R12424, EC 2.8.1.8). Catalysed by lipoyl synthase: lipA.

Glycine cleavage system (module M00621, complete in this genome):
Step 1: Glycine + Lipoylprotein <=> [Protein]-S8-aminomethyldihydrolipoyllysine + CO2 (R03425, EC 1.4.4.2). Catalysed by glycine cleavage system P protein (glycine dehydrogenase): gcvP (QUC20_08975).
Step 2: [Protein]-S8-aminomethyldihydrolipoyllysine + Tetrahydrofolate <=> Dihydrolipoylprotein + 5,10-Methylenetetrahydrofolate + Ammonia (R04125, EC 2.1.2.10). Catalysed by glycine cleavage system T protein (aminomethyltransferase): gcvT (QUC20_08985).
Step 3: Dihydrolipoylprotein <=> Lipoylprotein. Dihydrolipoylprotein + NAD+ <=> Lipoylprotein + NADH + H+ (R03815, EC 1.8.1.4). Catalysed by dihydrolipoyl dehydrogenase: lpdA.
Step 4: From the substrate of step 2: Glycine + Tetrahydrofolate => Ammonia + 5,10-Methylenetetrahydrofolate. Glycine + Tetrahydrofolate + NAD+ <=> 5,10-Methylenetetrahydrofolate + Ammonia + CO2 + NADH + H+ (R01221, EC 1.4.1.27). Catalysed by glycine cleavage system P protein (glycine dehydrogenase): gcvP; dihydrolipoyl dehydrogenase: lpdA; glycine cleavage system T protein (aminomethyltransferase): gcvT; glycine cleavage system H protein: gcvH (QUC20_08980).

Further reactions:
* Links Enzyme N6-(dihydrolipoyl)lysine + 2-Methylpropanoyl-CoA and [Dihydrolipoyllysine-residue (2-methylpropanoyl)transferase] S-(2-methylpropanoyl)dihydrolipoyllysine. 2-Methylpropanoyl-CoA + Enzyme N6-(dihydrolipoyl)lysine <=> CoA + [Dihydrolipoyllysine-residue (2-methylpropanoyl)transferase] S-(2-methylpropanoyl)dihydrolipoyllysine (R02662, EC 2.3.1.168). Catalysed by 2-oxoisovalerate dehydrogenase E2 component (dihydrolipoyl transacylase): QUC20_15360.
* Links Enzyme N6-(dihydrolipoyl)lysine + (S)-2-Methylbutanoyl-CoA and [Dihydrolipoyllysine-residue (2-methylpropanoyl)transferase] S-(2-methylbutanoyl)dihydrolipoyllysine. (S)-2-Methylbutanoyl-CoA + Enzyme N6-(dihydrolipoyl)lysine <=> CoA + [Dihydrolipoyllysine-residue (2-methylpropanoyl)transferase] S-(2-methylbutanoyl)dihydrolipoyllysine (R03174, EC 2.3.1.168). Catalysed by 2-oxoisovalerate dehydrogenase E2 component (dihydrolipoyl transacylase): QUC20_15360.
* Links Enzyme N6-(dihydrolipoyl)lysine + 3-Methylbutanoyl-CoA and [Dihydrolipoyllysine-residue (2-methylpropanoyl)transferase] S-(3-methylbutanoyl)dihydrolipoyllysine. 3-Methylbutanoyl-CoA + Enzyme N6-(dihydrolipoyl)lysine <=> CoA + [Dihydrolipoyllysine-residue (2-methylpropanoyl)transferase] S-(3-methylbutanoyl)dihydrolipoyllysine (R04097, EC 2.3.1.168). Catalysed by 2-oxoisovalerate dehydrogenase E2 component (dihydrolipoyl transacylase): QUC20_15360.
* 2-Oxoglutarate + Thiamin diphosphate => 3-Carboxy-1-hydroxypropyl-ThPP. 2-Oxoglutarate + Thiamin diphosphate <=> 3-Carboxy-1-hydroxypropyl-ThPP + CO2 (R00621, EC 1.2.4.2). Catalysed by multifunctional 2-oxoglutarate metabolism enzyme: QUC20_11810.
* 3-Carboxy-1-hydroxypropyl-ThPP + Enzyme N6-(lipoyl)lysine <=> [Dihydrolipoyllysine-residue succinyltransferase] S-succinyldihydrolipoyllysine + Thiamin diphosphate (R03316, EC 1.2.4.2). Catalysed by multifunctional 2-oxoglutarate metabolism enzyme: QUC20_11810.
* Links Thiamin diphosphate + 3-Methyl-2-oxobutanoic acid and 2-Methyl-1-hydroxypropyl-ThPP. 3-Methyl-2-oxobutanoic acid + Thiamin diphosphate <=> 2-Methyl-1-hydroxypropyl-ThPP + CO2 (R07599, EC 1.2.4.4). Catalysed by 2-oxoisovalerate dehydrogenase E1 component subunit alpha: QUC20_15370; 2-oxoisovalerate dehydrogenase E1 component subunit beta: QUC20_15365.
* Links 2-Methyl-1-hydroxypropyl-ThPP + Enzyme N6-(lipoyl)lysine and Thiamin diphosphate + [Dihydrolipoyllysine-residue (2-methylpropanoyl)transferase] S-(2-methylpropanoyl)dihydrolipoyllysine. 2-Methyl-1-hydroxypropyl-ThPP + Enzyme N6-(lipoyl)lysine <=> [Dihydrolipoyllysine-residue (2-methylpropanoyl)transferase] S-(2-methylpropanoyl)dihydrolipoyllysine + Thiamin diphosphate (R07600, EC 1.2.4.4). Catalysed by 2-oxoisovalerate dehydrogenase E1 component subunit alpha: QUC20_15370; 2-oxoisovalerate dehydrogenase E1 component subunit beta: QUC20_15365.
* Links Thiamin diphosphate + 4-Methyl-2-oxopentanoate and 3-Methyl-1-hydroxybutyl-ThPP. 4-Methyl-2-oxopentanoate + Thiamin diphosphate <=> 3-Methyl-1-hydroxybutyl-ThPP + CO2 (R07601, EC 1.2.4.4). Catalysed by 2-oxoisovalerate dehydrogenase E1 component subunit alpha: QUC20_15370; 2-oxoisovalerate dehydrogenase E1 component subunit beta: QUC20_15365.
* Links 3-Methyl-1-hydroxybutyl-ThPP + Enzyme N6-(lipoyl)lysine and Thiamin diphosphate + [Dihydrolipoyllysine-residue (2-methylpropanoyl)transferase] S-(3-methylbutanoyl)dihydrolipoyllysine. 3-Methyl-1-hydroxybutyl-ThPP + Enzyme N6-(lipoyl)lysine <=> [Dihydrolipoyllysine-residue (2-methylpropanoyl)transferase] S-(3-methylbutanoyl)dihydrolipoyllysine + Thiamin diphosphate (R07602, EC 1.2.4.4). Catalysed by 2-oxoisovalerate dehydrogenase E1 component subunit alpha: QUC20_15370; 2-oxoisovalerate dehydrogenase E1 component subunit beta: QUC20_15365.
* Links Thiamin diphosphate + (S)-3-Methyl-2-oxopentanoic acid and 2-Methyl-1-hydroxybutyl-ThPP. (S)-3-Methyl-2-oxopentanoic acid + Thiamin diphosphate <=> 2-Methyl-1-hydroxybutyl-ThPP + CO2 (R07603, EC 1.2.4.4). Catalysed by 2-oxoisovalerate dehydrogenase E1 component subunit alpha: QUC20_15370; 2-oxoisovalerate dehydrogenase E1 component subunit beta: QUC20_15365.
* Links 2-Methyl-1-hydroxybutyl-ThPP + Enzyme N6-(lipoyl)lysine and Thiamin diphosphate + [Dihydrolipoyllysine-residue (2-methylpropanoyl)transferase] S-(2-methylbutanoyl)dihydrolipoyllysine. 2-Methyl-1-hydroxybutyl-ThPP + Enzyme N6-(lipoyl)lysine <=> [Dihydrolipoyllysine-residue (2-methylpropanoyl)transferase] S-(2-methylbutanoyl)dihydrolipoyllysine + Thiamin diphosphate (R07604, EC 1.2.4.4). Catalysed by 2-oxoisovalerate dehydrogenase E1 component subunit alpha: QUC20_15370; 2-oxoisovalerate dehydrogenase E1 component subunit beta: QUC20_15365.
* [Dihydrolipoyllysine-residue succinyltransferase] S-succinyldihydrolipoyllysine => Succinyl-CoA + Enzyme N6-(dihydrolipoyl)lysine. Succinyl-CoA + Enzyme N6-(dihydrolipoyl)lysine <=> CoA + [Dihydrolipoyllysine-residue succinyltransferase] S-succinyldihydrolipoyllysine (R02570, EC 2.3.1.61). Catalysed by multifunctional 2-oxoglutarate metabolism enzyme: QUC20_11810.
* (R)-Lipoate => Lipoyl-AMP. ATP + (R)-Lipoate <=> Diphosphate + Lipoyl-AMP (R07770, EC 6.3.1.20). Catalysed by lipoate---protein ligase: QUC20_02465.
* Octanoic acid => [Lipoyl-carrier protein E2]-N6-octanoyl-L-lysine. ATP + Octanoic acid + Lipoyl-carrier protein E2 <=> [Lipoyl-carrier protein E2]-N6-octanoyl-L-lysine + AMP + Diphosphate (R12429, EC 6.3.1.20). Catalysed by lipoate---protein ligase: QUC20_02465.
* (R)-Lipoate => Lipoylprotein. ATP + (R)-Lipoate + Glycine cleavage system H <=> Lipoylprotein + AMP + Diphosphate (R12433, EC 6.3.1.20). Catalysed by lipoate---protein ligase: QUC20_02465.
* Dihydrolipoate => Dihydrolipoyl-AMP. ATP + Dihydrolipoate <=> Dihydrolipoyl-AMP + Diphosphate (R12434). Catalysed by lipoate---protein ligase: QUC20_02465.
* (R)-Lipoate => Enzyme N6-(lipoyl)lysine. ATP + (R)-Lipoate + Lipoyl-carrier protein E2 <=> Enzyme N6-(lipoyl)lysine + AMP + Diphosphate (R12449, EC 6.3.1.20). Catalysed by lipoate---protein ligase: QUC20_02465.

Modules complete in this genome:
* Glycine cleavage system (M00621)
* Pyruvate oxidation, pyruvate => acetyl-CoA (M00307)
* Lipoic acid biosynthesis, plants and bacteria, octanoyl-ACP => dihydrolipoyl-E2/H (M00881)
